guanosine ribonucleotides de novo biosynthesis

Organism: Zea mays CML228
Source: MaizeGDB_E2P2_CML228 E2P2 pathway table (computationally predicted pathway/genome database)

Identifier: PWY-7221
Pathway class: Purine Riboucleotide De Novo Biosynthesis
Linked pathways: IMP -> Inosine-5'-phosphate Biosynthesis; GDP -> guanosine deoxyribonucleotides de novo biosynthesis I; GTP -> guanosine deoxyribonucleotides de novo biosynthesis II
Evidence in the reference record: experimental

Summary (from the reference record of this pathway):
The first purine nucleotide that is synthesized de novo is IMP. IMP is converted to XMP by the enzyme inosine 5'-monophosphate dehydrogenase, and the latter is converted to the first guanosine nucleotide, GMP, by the action of GMP synthetase, an enzyme that can use either glutamine or ammonia as substrate. GMP is phosphorylated to GDP and subsequently to GTP by the enzymes guanylate kinase and nucleoside diphosphate kinase, respectively. In bacterial systems genetic studies indicate that the majority of de novo purine biosynthetic genes are unlinked but may act as a single unit of regulation controlled by the `purR' repressor protein [PMID 2404765].

Reactions in order:
1. IMP + H2O + NAD+ <=> XMP + NADH + H+ (EC 1.1.1.205; IMP-DEHYDROG-RXN)
   enzyme: IMP dehydrogenase, encoded by Zm00022ab057750, Zm00022ab060050, Zm00022ab060080, Zm00022ab089680, Zm00022ab216120
2. XMP + H2O + L-glutamine + ATP => 2 H+ + L-glutamate + GMP + diphosphate + AMP (EC 6.3.5.2; GMP-SYN-GLUT-RXN)
   enzyme: GMP synthase (glutamine-hydrolyzing), encoded by Zm00022ab441090
3. ATP + GMP <=> ADP + GDP (EC 2.7.4.8; GUANYL-KIN-RXN)
   enzyme: guanylate kinase, encoded by Zm00022ab015220, Zm00022ab417020
4. ATP + GDP => ADP + GTP (EC 2.7.4.6; GDPKIN-RXN)
   enzyme: nucleoside-diphosphate kinase, encoded by Zm00022ab023480, Zm00022ab167540, Zm00022ab180940, Zm00022ab184480, Zm00022ab302960, Zm00022ab327740, Zm00022ab351190, Zm00022ab416320, Zm00022ab416510, Zm00022ab427430

Genes (18): Zm00022ab057750, Zm00022ab060050, Zm00022ab060080, Zm00022ab089680, Zm00022ab216120, Zm00022ab441090, Zm00022ab015220, Zm00022ab417020, Zm00022ab023480, Zm00022ab167540, Zm00022ab180940, Zm00022ab184480, Zm00022ab302960, Zm00022ab327740, Zm00022ab351190, Zm00022ab416320, Zm00022ab416510, Zm00022ab427430
